Coenzyme A biosynthesis in Inmirania thermothiophila

Class: Cofactor biosynthesis. Proteins placed by automatic annotation (unreviewed entries).

Sub-pathway: CoA from (R)-pantothenate
Step 1 of 5: pantothenate kinase (EC 2.7.1.33). Genes: coaX (EDC57_0890, A0A3N1Y823)
  (R)-pantothenate + ATP = (R)-4'-phosphopantothenate + ADP + H(+) [RHEA:16373]
Step 3 of 5: phosphopantothenoylcysteine decarboxylase (EC 4.1.1.36); phosphopantothenate--cysteine ligase (CTP) (EC 6.3.2.5). Genes: coaBC (EDC57_0374, A0A3N1Y6M6)
  N-[(R)-4-phosphopantothenoyl]-L-cysteine + H(+) = (R)-4'-phosphopantetheine + CO2 [RHEA:16793]
  (R)-4'-phosphopantothenate + L-cysteine + CTP = N-[(R)-4-phosphopantothenoyl]-L-cysteine + CMP + diphosphate + H(+) [RHEA:19397]
Step 4 of 5: pantetheine-phosphate adenylyltransferase (EC 2.7.7.3). Genes: coaD (EDC57_0131, A0A3N1Y604)
  (R)-4'-phosphopantetheine + ATP + H(+) = 3'-dephospho-CoA + diphosphate [RHEA:19801]
Step 5 of 5: dephospho-CoA kinase (EC 2.7.1.24). Genes: coaE (EDC57_2370, A0A3N1XTW6)
  3'-dephospho-CoA + ATP = ADP + CoA + H(+) [RHEA:18245]
